N(7)-methylguanine-tRNA biosynthesis in Sphingomonas melonis TY

Class: tRNA modification. Proteins placed by automatic annotation (unreviewed entries).

Member: tRNA (guanine(46)-N(7))-methyltransferase (EC 2.1.1.33). Genes: trmB (AVM11_16695, A0A175Y3L7)
  guanosine(46) in tRNA + S-adenosyl-L-methionine = N(7)-methylguanosine(46) in tRNA + S-adenosyl-L-homocysteine [RHEA:42708]
